Organism: Lupinus albus
Source: MapMan bin assignment (PLAZA 5.0)

Genes assigned to this bin (4):
Lalb_Chr05g0214361, Lalb_Chr09g0324321, Lalb_Chr09g0330001, Lalb_Chr16g0379481

MapMan bin: Protein biosynthesis > ribosome biogenesis > large ribosomal subunit (LSU) > LSU proteome > component RPL15
Identifier: 17.1.2.1.16
Parent bin: Protein biosynthesis > ribosome biogenesis > large ribosomal subunit (LSU) > LSU proteome
